16bestgem Undaria pinnatifida: phycourobilin biosynthesis
Organism: Undaria pinnatifida
3 reactions and 4 genes.

1. RXN-17523
   protoheme + 3 dioxygen + 6 a reduced ferredoxin [iron-sulfur] cluster + 8 H+ => (Z,Z)-biliverdin-IX α + Fe2+ + carbon monoxide + 6 an oxidized ferredoxin [iron-sulfur] cluster + 3 H2O  (cytosol)
   Genes: UNPIN0299CG0090

2. 15,16-dihydrobiliverdin:ferredoxin oxidoreductase (1.3.7.2-RXN)
   (Z,Z)-biliverdin-IX α + 2 a reduced ferredoxin [iron-sulfur] cluster + 2 H+ => 15,16-dihydrobiliverdin + 2 an oxidized ferredoxin [iron-sulfur] cluster  (cytosol)
   Genes: (UNPIN0829CG0130) or (UNPIN0362CG0030)

3. (3Z)-phycoerythrobilin:ferredoxin oxidoreductase (1.3.7.3-RXN)
   15,16-dihydrobiliverdin + 2 a reduced ferredoxin [iron-sulfur] cluster + 2 H+ => (3Z)-phycoerythrobilin + 2 an oxidized ferredoxin [iron-sulfur] cluster  (cytosol)
   Genes: UNPIN0379CG0030

Genes: UNPIN0829CG0130, UNPIN0362CG0030, UNPIN0379CG0030, UNPIN0299CG0090